Organism: Helianthus annuus
Source: MapMan bin assignment (PLAZA 5.0)

Genes assigned to this bin (3):
- HanXRQChr05g0153931
- HanXRQChr09g0273011
- HanXRQChr16g0497801

MapMan bin: Protein biosynthesis > ribosome biogenesis > rRNA biosynthesis > post-transcriptional rRNA modification > methylation > C/D small nucleolar ribonucleoprotein (snoRNP) rRNA methylation complex > snoRNP scaffold component Nop56
Identifier: 17.1.1.2.1.5.2
Parent bin: Protein biosynthesis > ribosome biogenesis > rRNA biosynthesis > post-transcriptional rRNA modification > methylation > C/D small nucleolar ribonucleoprotein (snoRNP) rRNA methylation complex
